Phenylpropanoid biosynthesis, initial reactions

Organism: Arachis ipaensis
Source: Plant Reactome R-AIP-1119582; GO: coumarin biosynthetic process (GO:0009805)

Inferred computationally, by protein orthology, from the curated rice pathway; names of forms and residue numbers follow that pathway's proteins.

Part of: Secondary metabolism

Steps in order:

Reaction 1: Phenylalanine ammonia-lyase
Inputs: L-Phe
Outputs: NH3 + trans-cinnamate
Takes place in: cytosol
Enzyme or catalyst: Homologues of phenylalanine ammonia-lyase (LOC_OS04G43760.1), phenylalanine ammonia-lyase activity (EC 4.3.1.24)
Where:
  L-Phe = L-phenylalanine zwitterion
  trans-cinnamate = trans-cinnamic acid
  Homologues of phenylalanine ammonia-lyase (LOC_OS04G43760.1) = any of Araip.P78H4, Araip.69J63, Araip.JIL9K, Araip.V9S7Z, Araip.GM19P
Follows, from another pathway: aromatic amino acid transferase (in Phenylalanine biosynthesis I)
Leads to: step 2

Reaction 2: Trans-cinnamate 4-monooxygenase
Inputs: trans-cinnamate + O2 + NADPH + H+
Outputs: H2O + NADP+ + 4-coumarate
Takes place in: cytosol
Enzyme or catalyst: Homologues of cytochrome P450 (LOC_OS05G25640.1), trans-cinnamate 4-monooxygenase activity (EC 1.14.14.91)
Where:
  4-coumarate = trans-4-coumaric acid
  Homologues of cytochrome P450 (LOC_OS05G25640.1) = any of Araip.M5K02, Araip.JY2CI

Members (7): Araip.69J63, Araip.GM19P, Araip.JIL9K, Araip.JY2CI, Araip.M5K02, Araip.P78H4, Araip.V9S7Z